AGORA 1.03 Veillonella ratti ACS-216-V-Col6b: Valine, leucine, and isoleucine metabolism
Organism: Veillonella ratti ACS-216-V-Col6b
27 reactions and 19 genes.

reaction | equation | compartment | EC | gene rule | PMID
dihydroxy-acid dehydratase (2,3-dihydroxy-3-methylbutanoate) | (R)-2,3-Dihydroxy-3-methylbutanoate => 3-methyl-2-oxobutanoate + Water | cytosol | 4.2.1.9 | 883156.3.peg.446 | -
3-methyl-2-oxobutanoate synthase | 3-Carboxy-3-hydroxy-4-methylpentanoate + Coenzyme A + proton <=> 3-methyl-2-oxobutanoate + Acetyl-CoA + Water | cytosol | - | 883156.3.peg.392 | -
2-oxoisovalerate dehydrogenase (acylating; 3-methyl-2-oxobutanoate) | 3-methyl-2-oxobutanoate + Coenzyme A + Nicotinamide adenine dinucleotide => carbon dioxide + isobutyryl-CoA(4-) + Nicotinamide adenine dinucleotide - reduced | cytosol | 1.2.1.25 | - | -
acyl-CoA dehydrogenase (Isobutiryl-CoA) | 2 isobutyryl-CoA(4-) + O2 => 2 2-Methylprop-2-enoyl-CoA + 2 Water | cytosol | 1.3.99.2 | g.28045.CDS.290 | -
Valine Transaminase | 2-Oxoglutarate + L-valine <=> 3-methyl-2-oxobutanoate + L-glutamate(1-) | cytosol | 2.6.1.42, 2.6.1.6 | - | -
Isoleucine Transaminase | 2-Oxoglutarate + L-isoleucine <=> 3-methyl-2-oxopentanoate + L-glutamate(1-) | cytosol | 2.6.1.42 | - | -
2-oxoisovalerate dehydrogenase (acylating; 3-methyl-2-oxopentanoate) | 3-methyl-2-oxopentanoate + Coenzyme A + Nicotinamide adenine dinucleotide => 2-methylbutanoyl-CoA(4-) + carbon dioxide + Nicotinamide adenine dinucleotide - reduced | cytosol | 1.2.1, 1.2.1.25 | unknown gene | -
(S)-2-methylbutanoyl-CoA:oxygen 2,3-oxidoreductase | 2 2-methylbutanoyl-CoA(4-) + O2 => 2 2-methylcrotonoyl-CoA(4-) + 2 Water | cytosol | 1.3.99.2 | g.28045.CDS.290 | -
Leucine Transaminase | 2-Oxoglutarate + L-leucine <=> 4-methyl-2-oxopentanoate + L-glutamate(1-) | cytosol | 2.6.1.42, 2.6.1.6, 2.6.1.67 | - | -
2-oxoisovalerate dehydrogenase (acylating; 4-methyl-2-oxopentaoate) | 4-methyl-2-oxopentanoate + Coenzyme A + Nicotinamide adenine dinucleotide <=> carbon dioxide + Isovaleryl-CoA + Nicotinamide adenine dinucleotide - reduced | cytosol | 1.2.1, 1.2.1.25 | unknown gene | -
3-isopropylmalate dehydrogenase (EC 1.1.1.85) | 3-Carboxy-2-hydroxy-4-methylpentanoate + Nicotinamide adenine dinucleotide <=> 3-Carboxy-4-methyl-2-oxopentanoate + proton + Nicotinamide adenine dinucleotide - reduced | cytosol | - | 883156.3.peg.395 | -
2-Oxo-4-methyl-3-carboxypentanoate decarboxylation | 3-Carboxy-4-methyl-2-oxopentanoate + proton => 4-methyl-2-oxopentanoate + carbon dioxide | cytosol | 1.1.1.85 | g.28045.CDS.358 | -
3-isopropylmalate dehydratase | 3-Carboxy-2-hydroxy-4-methylpentanoate <=> 2-Isopropylmaleate + Water | cytosol | 4.2.1.33 | 883156.3.peg.393 or 883156.3.peg.394 or 883156.3.peg.798 or 883156.3.peg.799 | -
2-isopropylmalate hydratase | 2-Isopropylmaleate + Water <=> 3-Carboxy-3-hydroxy-4-methylpentanoate | cytosol | 4.2.1.33 | (g.28045.CDS.565 or g.28045.CDS.87) or (g.28045.CDS.889 or g.28045.CDS.703) or ((g.28045.CDS.703 or g.28045.CDS.889) and (g.28045.CDS.565 or g.28045.CDS.87)) | -
ketol-acid reductoisomerase (2,3-dihydroxy-3-methylbutanoate) | (R)-2,3-Dihydroxy-3-methylbutanoate + Nicotinamide adenine dinucleotide phosphate <=> (S)-2-Acetolactate + proton + Nicotinamide adenine dinucleotide phosphate - reduced | cytosol | 1.1.1.383, 1.1.1.86 | 883156.3.peg.449 | -
2-Acetolactate pyruvate-lyase (carboxylating) | (S)-2-Acetolactate + Thiamine diphosphate <=> Hydroxy ethyl Thiamin diphosphate + pyruvate | cytosol | 2.2.1.6 | 883156.3.peg.447 or 883156.3.peg.448 | -
(S)-2-Aceto-2-hydroxybutanoate pyruvate-lyase (carboxylating) | 2-Oxobutanoate + Hydroxy ethyl Thiamin diphosphate <=> (S)-2-Aceto-2-hydroxybutanoate + Thiamine diphosphate | cytosol | - | 883156.3.peg.447 or 883156.3.peg.448 | -
(S)-2-Aceto-2-hydroxybutanoate isomerase | (S)-2-Aceto-2-hydroxybutanoate <=> (R)-3-Hydroxy-3-methyl-2-oxopentanoate | cytosol | - | g.28045.CDS.724 or g.28045.CDS.724 | -
(R)-2,3-Dihydroxy-3-methylpentanoate:NADP+ oxidoreductase | (R)-2,3-Dihydroxy-3-methylpentanoate + Nicotinamide adenine dinucleotide phosphate <=> (R)-3-Hydroxy-3-methyl-2-oxopentanoate + proton + Nicotinamide adenine dinucleotide phosphate - reduced | cytosol | - | g.28045.CDS.724 or g.28045.CDS.724 | -
ketol-acid reductoisomerase (2-Acetolactate) | (S)-2-Aceto-2-hydroxybutanoate + proton + Nicotinamide adenine dinucleotide phosphate - reduced <=> (R)-2,3-Dihydroxy-3-methylpentanoate + Nicotinamide adenine dinucleotide phosphate | cytosol | 1.1.1.86 | 883156.3.peg.449 | -
Dihydroxy-acid dehydratase (2,3-dihydroxy-3-methylpentanoate) | (R)-2,3-Dihydroxy-3-methylpentanoate => 3-methyl-2-oxopentanoate + Water | cytosol | 4.2.1.9 | 883156.3.peg.446 | -
pyruvatethiamin diphosphate acetaldehydetransferase | proton + pyruvate + Thiamine diphosphate => carbon dioxide + Hydroxy ethyl Thiamin diphosphate | cytosol | - | 883156.3.peg.447 or 883156.3.peg.448 | -
(S)-2-Acetolactate isomerase | (S)-2-Acetolactate <=> 2-Oxo-3-hydroxyisovalerate | cytosol | - | g.28045.CDS.724 | -
ketol-acid reductoisomerase (2,3-dihydroxy-3-methylbutanoate) | (R)-2,3-Dihydroxy-3-methylbutanoate + Nicotinamide adenine dinucleotide phosphate <=> 2-Oxo-3-hydroxyisovalerate + proton + Nicotinamide adenine dinucleotide phosphate - reduced | cytosol | - | 883156.3.peg.449 | -
2-Methylacetyl-CoA thiolase | 2-methylacetoacetyl-CoA(4-) + Coenzyme A => Acetyl-CoA + Propanoyl-CoA | cytosol | 2.3.1.16, 2.3.1.9 | g.28045.CDS.569 | -
Methylmalonyl Coenzyme A Decarboxylase | proton + (S)-methylmalonyl-CoA(5-) => carbon dioxide + Propanoyl-CoA | cytosol | 4.1.1.41, 4.1.1.9 | - | -
methylmalonate-semialdehyde dehydrogenase (propanol) | Coenzyme A + Nicotinamide adenine dinucleotide + Propanal => proton + Nicotinamide adenine dinucleotide - reduced + Propanoyl-CoA | cytosol | 1.2.1.87 | g.28045.CDS.483 | -

Genes: g.28045.CDS.724, 883156.3.peg.392, 883156.3.peg.447, 883156.3.peg.448, g.28045.CDS.290, 883156.3.peg.446, 883156.3.peg.395, 883156.3.peg.393, 883156.3.peg.394, 883156.3.peg.798, 883156.3.peg.799, g.28045.CDS.565, g.28045.CDS.87, g.28045.CDS.889, g.28045.CDS.703, 883156.3.peg.449, g.28045.CDS.569, g.28045.CDS.483, g.28045.CDS.358